One subsystem of Chaetoceros_gracilis (zimmermann-kogadeeva-group/Practical_Metabolic_modelling), a genome-scale metabolic model of Chaetoceros neogracilis: 1 reaction.
The model file names no subsystems; reactions are grouped by the subsystem or pathway that their identifiers have in BiGG, VMH, KEGG or MetaCyc, so a group may be only a fragment of its pathway.

Boundary reactions, cytosol, leaves the system: Thiamin triphosphate.

Subsystem: Intracellular source/sink